EMBL GEMs Oceanicaulis alexandrii DSM 11625: Membrane bioenergetics
Organism: Oceanicaulis alexandrii DSM 11625
3 reactions and 1 gene.
The model file names no subsystems; reactions are grouped by the subsystem or pathway that their identifiers have in BiGG, VMH, KEGG or MetaCyc, so a group may be only a fragment of its pathway.

- FMN + H+ + NADPH => NADP+ + Flavin mononucleotide reduced in the cytosol. FMN reductase  NADPH dependent, no gene assigned.
- 4 H+ [cytosol] + 0.5 O2 [cytosol] + Menaquinol 7 [cytosol] => H2O [cytosol] + 4 H+ [extracellular space] + Menaquinone 7 [cytosol]. Menauinol oxidase  72 protons, no gene assigned.
- H+ + NADH + Menaquinone 7 => NAD+ + Menaquinol 7 in the cytosol. NADH dehydrogenase  Menaquinone 7  no proton, encoded by WP_022699852.1.